FoF1-type ATP synthase in Erysipelothrix rhusiopathiae Fujisawa

Genome GCF_000270085.1 (Erysipelotrichia); 8 of 12 orthologous groups present.

- AtpA, FoF1-type ATP synthase, alpha subunit (COG0056; EC 7.1.2.2): ERH_RS01910 (WP_003775500.1, 506 aa)
  ATP + H2O + 4 H(+)(in) = ADP + phosphate + 5 H(+)(out)
- AtpD, FoF1-type ATP synthase, beta subunit (COG0055; EC 7.1.2.2): ERH_RS01920 (WP_013852635.1, 465 aa)
  ATP + H2O + 4 H(+)(in) = ADP + phosphate + 5 H(+)(out)
- AtpG, FoF1-type ATP synthase, gamma subunit (COG0224; EC 7.1.2.2): ERH_RS01915 (WP_003775498.1, 260 aa)
  ATP + H2O + 4 H(+)(in) = ADP + phosphate + 5 H(+)(out)
- AtpH, FoF1-type ATP synthase, delta subunit (COG0712; EC 7.1.2.2): ERH_RS01905 (WP_223246840.1, 177 aa)
  ATP + H2O + 4 H(+)(in) = ADP + phosphate + 5 H(+)(out)
- AtpC, FoF1-type ATP synthase, epsilon subunit (COG0355; EC 7.1.2.2): ERH_RS01925 (WP_003775494.1, 132 aa)
  ATP + H2O + 4 H(+)(in) = ADP + phosphate + 5 H(+)(out)
- AtpB, FoF1-type ATP synthase, membrane subunit a (COG0356; EC 7.1.2.2): ERH_RS01890 (WP_003775507.1, 224 aa)
  ATP + H2O + 4 H(+)(in) = ADP + phosphate + 5 H(+)(out)
- AtpF, FoF1-type ATP synthase, membrane subunit b or b' (COG0711; EC 7.1.2.2): ERH_RS01900 (WP_013852634.1, 170 aa)
  ATP + H2O + 4 H(+)(in) = ADP + phosphate + 5 H(+)(out)
- AtpE, FoF1-type ATP synthase, membrane subunit c/Archaeal/vacuolar-type H+-ATPase, subunit K (COG0636; EC 7.1.2.2): ERH_RS01895 (WP_003775506.1, 80 aa), ERH_RS05285 (WP_003773995.1, 144 aa)
  ATP + H2O + 4 H(+)(in) = ADP + phosphate + 5 H(+)(out)
Not found in this genome: AtpI (COG3312), AtpZ (COG5336), Atp1 (COG5756), AtpR (COG5757)
